# ECM-receptor interaction - Oryzias melastigma (Indian medaka)
KEGG pathway oml04512
Organism: Oryzias melastigma (Indian medaka) (Eukaryotes > Animals > Fishes > other Teleostei)
Projected from a reference pathway through KEGG orthologs, so not all of it need apply to this organism.
Class: Environmental Information Processing > Signaling molecules and interaction

Interactions and regulation (reference wiring, genes placed by orthology):
  Key: -> activation, -| inhibition, => induced expression, =| repressed expression, --- binding, -+- dissociation, ..> indirect effect, -/- lost interaction, ... state change.
  col1a1b group (col1a1b, col1a2, col2a1b, col2a1a, col4a4, col4a3, col4a2, col4a1, col4a6, col4a5, col6a4a, col6a1, col6a2, col9a2, col9a1a, col9a3, 112138211 [COL1A], 112136679 [COL6A], 112137965 [COL6A], 112155062 [COL6A], 112136330 [COL9A], 112161829 [COL9A]) -> the complex of itgb1a + itga1
  lamc1 group (lamc1, lamb1a, lamb1b, lama2, lama5, lama4, lamb2l, lamb2, lamb4, lamc2, lamc3, 112147734 [LAMA3_5], 112144579 [LAMB3]) -> the complex of itgb1a + itga1
  col1a1b group -> the complex of itga2.2 + itgb1a
  lamc1 group -> the complex of itga2.2 + itgb1a
  fn1a -> the complex of itga8 + itgb1a
  vtnb/vtna -> the complex of itga8 + itgb1a
  tncb/tnr -> the complex of itga8 + itgb1a
  the complex of npnta/112156397 [NPNT] + frem1b group (frem1b, frem2a, frem2b, frem1a) + fras1 -> the complex of itga8 + itgb1a
  vtnb/vtna -> the complex of itgav + 112146702 [ITGB3]/112154448 [ITGB3]
  fn1a -> the complex of itgav + 112146702 [ITGB3]/112154448 [ITGB3]
  vwf -> the complex of itgav + 112146702 [ITGB3]/112154448 [ITGB3]
  col1a1b group -> cd44b
  cd44b is linked to Hyaluronic acid via Hyaluronic acid
  fn1a -> cd44b
  lamc1 group -> cd44b
  col1a1b group -> sdc4
  fn1a -> sdc4
  chad -> the complex of itga2.2 + itgb1a
  lamc1 group -> the complex of itga3b/112153928 [ITGA3] + itgb1a
  reln -> the complex of itga3b/112153928 [ITGA3] + itgb1a
  thbs3a group (thbs3a, thbs4a, thbs2a, thbs4b, 112147575 [THBS1], 112158403 [THBS1], 112150733 [THBS2S], 112154117 [THBS2S]) -> the complex of itga3b/112153928 [ITGA3] + itgb1a
  col1a1b group -> the complex of itga3b/112153928 [ITGA3] + itgb1a
  tncb/tnr -> the complex of itga9 + itgb1a
  col1a1b group -> the complex of itga9 + itgb1a
  lamc1 group -> the complex of itga9 + itgb1a
  tncb/tnr -> the complex of itgav + 112146702 [ITGB3]/112154448 [ITGB3]
  thbs3a group -> the complex of itgav + 112146702 [ITGB3]/112154448 [ITGB3]
  vtnb/vtna -> 112146702 [ITGB3]/112154448 [ITGB3]
  fn1a -> 112146702 [ITGB3]/112154448 [ITGB3]
  vwf -> 112146702 [ITGB3]/112154448 [ITGB3]
  thbs3a group -> 112146702 [ITGB3]/112154448 [ITGB3]
  thbs3a group -> sdc4
  tncb/tnr -> sdc4
  lamc1 group -> sv2a group (sv2a, sv2ca, sv2, sv2ba, 112151875 [SV2], 112162867 [SV2], 112162939 [SV2])
  fn1a -> the complex of itga3b/112153928 [ITGA3] + itgb1a
  fn1a -> the complex of itga4 + itgb1a
  col1a1b group -> the complex of itga10 + itgb1a
  col1a1b group -> the complex of itga11a/112151709 [ITGA11] + itgb1a
  fn1a -> the complex of itgav + itgb1a
  vtnb/vtna -> the complex of itgav + itgb5
  fn1a -> the complex of itgb6 + itgav
  thbs3a group -> cd36
  vwf -> the complex of gp9 + gp1bb + 112141492 [GP1BA] + 112150427 [GP5]/112150725 [GP5]
  fn1a -> the complex of itga5/112145770 [ITGA5] + itgb1a
  lamc1 group -> the complex of itga6a/112147446 [ITGA6]/112153693 [ITGA6] + itgb1a
  vtnb/vtna -> the complex of itgav + itgb1a
  tncb/tnr -> the complex of itgb6 + itgav
  col1a1b group -> the complex of itgb8/112141549 [ITGB8] + itgav
  fn1a -> the complex of itgb8/112141549 [ITGB8] + itgav
  lamc1 group -> the complex of itgb8/112141549 [ITGB8] + itgav
  lamc1 group -> dag1/112159112 [DAG1]
  agrn -> dag1/112159112 [DAG1]
  hspg2 -> dag1/112159112 [DAG1]
  lamc1 group -> the complex of itga7 + itgb1a
  fn1a -> itga4
  vtnb/vtna -> the complex of itgb8/112141549 [ITGB8] + itgav
  lamc1 group -> the complex of itgb4 + itga6a/112147446 [ITGA6]/112153693 [ITGA6]
  hmmr is linked to Hyaluronic acid via Hyaluronic acid

Genes:
  vwf (112152422): von Willebrand factor [K03900]
  thbs3a (112136544): thrombospondin-3a isoform X1 [K04659]
  thbs4a (112148514): thrombospondin-4a [K04659]
  112150733: cartilage oligomeric matrix protein [K04659]
  112154117: thrombospondin-2 isoform X3 [K04659]
  thbs2a (112162114): thrombospondin-2 isoform X1 [K04659]
  thbs4b (112163141): thrombospondin-4-B [K04659]
  lamc1 (112144244): laminin, gamma 1 [K05635]
  lamb1a (112141156): laminin, beta 1 [K05636]
  lamb1b (112155259): laminin, beta 1 [K05636]
  lama2 (112158177): laminin subunit alpha-2 [K05637]
  fn1a (112154941): fibronectin 1a [K05717]
  itgb1a (112151397): integrin beta-1a isoform X1 [K05719]
  112138211: collagen alpha-1(I) chain [K06236]
  col1a1b (112154218): collagen, type I, alpha 1b [K06236]
  col1a2 (112162784): collagen alpha-2(I) chain [K06236]
  col4a4 (112149682): collagen alpha-4(IV) chain isoform X1 [K06237]
  col4a3 (112149958): collagen alpha-5(IV) chain [K06237]
  col4a2 (112155378): collagen alpha-2(IV) chain isoform X1 [K06237]
  col4a1 (112155380): collagen alpha-1(IV) chain [K06237]
  col4a6 (112155846): collagen alpha-6(IV) chain [K06237]
  col4a5 (112155948): collagen alpha-5(IV) chain isoform X1 [K06237]
  col6a4a (112136582): collagen alpha-6(VI) chain isoform X1 [K06238]
  112136679: collagen alpha-6(VI) chain [K06238]
  112137965: collagen alpha-3(VI) chain isoform X1 [K06238]
  col6a1 (112147621): collagen alpha-1(VI) chain [K06238]
  col6a2 (112147656): collagen alpha-2(VI) chain [K06238]
  112155062: collagen alpha-2(VI) chain isoform X1 [K06238]
  lama5 (112140863): laminin, alpha 3/5 [K06240]
  112147734: laminin, alpha 3/5 [K06240]
  lama4 (112158146): laminin, alpha 4 [K06241]
  lamb2l (112158862): laminin, beta 2 [K06243]
  lamb2 (112159757): laminin, beta 2 [K06243]
  112144579: laminin, beta 3 [K06244]
  lamb4 (112151856): laminin, beta 4 [K06245]
  lamc2 (112144205): laminin, gamma 2 [K06246]
  lamc3 (112163024): laminin, gamma 3 [K06247]
  chad (112154393): chondroadherin [K06248]
  reln (112151981): reelin [K06249; EC 3.4.21.-]
  vtnb (112142943): vitronectin b [K06251]
  vtna (112149531): vitronectin a [K06251]
  tncb (112142074): tenascin isoform X1 [K06252]
  tnr (112147342): tenascin-R isoform X1 [K06252]
  agrn (112159698): agrin isoform X2 [K06254]
  hspg2 (112158594): basement membrane-specific heparan sulfate proteoglycan core protein isoform X16 [K06255]
  cd44b (112152864): CD44 antigen isoform X1 [K06256]
  sv2a (112136491): synaptic vesicle glycoprotein 2A [K06258]
  sv2ca (112148373): synaptic vesicle glycoprotein 2Ca [K06258]
  sv2 (112151721): synaptic vesicle glycoprotein 2B [K06258]
  112151875: synaptic vesicle glycoprotein 2B [K06258]
  sv2ba (112161317): synaptic vesicle glycoprotein 2Ba [K06258]
  112162867: synaptic vesicle glycoprotein 2C isoform X2 [K06258]
  112162939: synaptic vesicle glycoprotein 2A [K06258]
  cd36 (112156612): platelet glycoprotein 4 [K06259]
  112150427: platelet glycoprotein V [K06260]
  112150725: uncharacterized protein LOC112150725 [K06260]
  112141492: leucine-rich repeat-containing protein 24 [K06261]
  gp1bb (112148196): platelet glycoprotein Ib beta chain isoform X2 [K06262]
  gp9 (112158842): glycoprotein IX (platelet) [K06263]
  dag1 (112145007): dystroglycan [K06265]
  112159112: dystroglycan [K06265]
  hmmr (112153521): hyaluronan mediated motility receptor isoform X1 [K06267]
  itga1 (112163365): integrin alpha-1 [K06480]
  itga2.2 (112148294): integrin alpha-2 [K06481]
  112153928: integrin alpha-3 [K06482]
  itga3b (112154490): integrin alpha-3b isoform X1 [K06482]
  itga4 (112155051): integrin alpha-4 [K06483]
  112145770: integrin alpha-5 [K06484]
  itga5 (112158870): integrin alpha-5 isoform X2 [K06484]
  112147446: integrin alpha-6 isoform X1 [K06485]
  112153693: integrin alpha-6 [K06485]
  itga6a (112155436): integrin alpha-6 isoform X1 [K06485]
  itgav (112154815): integrin alpha-V [K06487]
  112146702: integrin beta-3 [K06493]
  112154448: integrin beta-3 [K06493]
  itgb4 (112141348): integrin beta-4 isoform X1 [K06525]
  itga7 (112145140): integrin alpha-7 isoform X1 [K06583]
  itga8 (112143333): integrin alpha-8 [K06584]
  itga9 (112161424): integrin alpha-9 [K06585]
  itga10 (112143809): integrin alpha-10 [K06586]
  112151709: integrin alpha-11 isoform X2 [K06587]
  itga11a (112161145): integrin alpha-11a [K06587]
  itgb5 (112140932): integrin beta-5 [K06588]
  itgb6 (112161279): integrin beta-6 [K06589]
  itgb8 (112137373): integrin beta-8 [K06591]
  112141549: integrin beta-8-like [K06591]
  112156397: nephronectin [K06824]
  npnta (112157298): nephronectin [K06824]
  112136330: collagen alpha-1(IX) chain isoform X1 [K08131]
  col9a2 (112137907): collagen alpha-2(IX) chain [K08131]
  col9a1a (112157493): collagen, type IX, alpha 1a [K08131]
  col9a3 (112159103): collagen alpha-3(IX) chain [K08131]
  112161829: collagen alpha-1(IX) chain isoform X2 [K08131]
  sdc4 (112145552): syndecan-4 isoform X1 [K16338]
  112147575: thrombospondin-1 [K16857]
  112158403: thrombospondin-1 [K16857]
  col2a1b (112145156): collagen type II alpha [K19719]
  col2a1a (112159712): collagen type II alpha [K19719]
  fras1 (112137805): extracelluar matrix protein FRAS1 [K23379]
  frem1b (112136783): FRAS1-related extracelluar matrix protein 1/2 [K23380]
  frem2a (112138950): FRAS1-related extracelluar matrix protein 1/2 [K23380]
  frem2b (112149316): FRAS1-related extracelluar matrix protein 1/2 [K23380]
  frem1a (112156244): FRAS1-related extracelluar matrix protein 1/2 [K23380]
